MapMan bin: Protein homeostasis > ubiquitin-proteasome system > 26S proteasome > 19S regulatory particle > non-ATPase components > regulatory component RPN13
Species: Utricularia gibba
Database: MapMan bin assignment (PLAZA 5.0)
Identifier: 19.2.5.2.2.12
Parent bin: Protein homeostasis > ubiquitin-proteasome system > 26S proteasome > 19S regulatory particle > non-ATPase components

Genes assigned to this bin (1):
- unitig_85.g27245
